Gut microbiome atlas model msp_1141: genome-scale metabolic model of [Mycoplasma] sp. CAG:877 (metagenomic species pangenome msp_1141)
An automatically built model of a metagenomic species pangenome from the Human Gut Microbiome Atlas. It has no gene rules.

The model has 950 reactions, 1050 metabolites and 0 genes. Metabolites by compartment: cytosol 930, boundary 119, extracellularC 1.
The model file names no subsystems; reactions are grouped by the subsystem or pathway that their identifiers have in BiGG, VMH, KEGG or MetaCyc, so a group may be only a fragment of its pathway.

Subsystems (reactions, genes):
- Reactions with no subsystem: 258, 0
- Transport: 130, 0
- Exchange and demand reactions: 113, 0
- Purine metabolism: 38, 0
- Pyrimidine metabolism: 31, 0
- Fatty acid biosynthesis: 19, 0
- Aminoacyl-tRNA biosynthesis: 17, 0
- Peptidoglycan biosynthesis: 16, 0
- Cysteine and methionine metabolism: 13, 0
- Glycolysis / Gluconeogenesis: 12, 0
- One carbon pool by folate: 12, 0
- Pentose phosphate pathway: 11, 0
- Amino sugar and nucleotide sugar metabolism: 10, 0
- Porphyrin and chlorophyll metabolism: 10, 0
- Alanine, aspartate and glutamate metabolism: 10, 0
- Glycine, serine and threonine metabolism: 10, 0
- Terpenoid backbone biosynthesis: 10, 0
- Fatty Acid Degradation: 9, 0
- Phenylalanine, tyrosine and tryptophan biosynthesis: 9, 0
- Lysine biosynthesis: 9, 0
- Folate biosynthesis: 8, 0
- Nicotinate and nicotinamide metabolism: 7, 0
- Arginine and proline metabolism: 7, 0
- Thiamine metabolism: 7, 0
- Pantothenate and CoA biosynthesis: 6, 0
- Starch and sucrose metabolism: 6, 0
- Fatty acid elongation: 6, 0
- Glycerolipid metabolism: 6, 0
- Glyoxylate and dicarboxylate metabolism: 5, 0
- Butanoate metabolism: 5, 0
- Drug metabolism - other enzymes: 5, 0
- Riboflavin metabolism: 4, 0
- D-Glutamine and D-glutamate metabolism: 4, 0
- Pentose and glucuronate interconversions: 4, 0
- Galactose metabolism: 4, 0
- Phenylalanine metabolism: 4, 0
- Fructose and mannose metabolism: 4, 0
- Valine, leucine and isoleucine degradation: 4, 0
- Chloroalkane and chloroalkene degradation: 4, 0
- Chlorocyclohexane and chlorobenzene degradation: 4, 0
- Citrate cycle (TCA cycle): 3, 0
- Glutathione metabolism: 3, 0
- Ubiquinone and other terpenoid-quinone biosynthesis: 3, 0
- Methane metabolism: 3, 0
- Carbon fixation in photosynthetic organisms: 3, 0
- Glycerophospholipid metabolism: 3, 0
- Propanoate metabolism: 3, 0
- Tryptophan metabolism: 3, 0
- Selenocompound metabolism: 3, 0
- alpha-Linolenic acid metabolism: 3, 0
- Nitrotoluene degradation: 3, 0
- Pyruvate metabolism: 2, 0
- Taurine and hypotaurine metabolism: 2, 0
- D-Alanine metabolism: 2, 0
- Synthesis and degradation of ketone bodies: 2, 0
- Sulfur metabolism: 2, 0
- beta-Alanine metabolism: 2, 0
- Nitrogen metabolism: 2, 0
- Benzoate degradation: 2, 0
- Streptomycin biosynthesis: 2, 0
- Cyanoamino acid metabolism: 2, 0
- Sphingolipid metabolism: 2, 0
- Ether lipid metabolism: 2, 0
- Phenylpropanoid biosynthesis: 2, 0
- Limonene and pinene degradation: 2, 0
- Polyketide sugar unit biosynthesis: 2, 0
- Flavone and flavonol biosynthesis: 2, 0
- (aminomethyl)phosphonate degradation: 1, 0
- Tropane, piperidine and pyridine alkaloid biosynthesis: 1, 0
- Vitamin B6 metabolism: 1, 0
- pyruvate fermentation to acetate and lactate I: 1, 0
- superoxide radicals degradation: 1, 0
- superpathway of chorismate metabolism: 1, 0
- Tyrosine metabolism: 1, 0
- Inositol phosphate metabolism: 1, 0
- sedoheptulose bisphosphate bypass: 1, 0
- homospermidine biosynthesis: 1, 0
- L-lysine biosynthesis I: 1, 0
- Histidine metabolism: 1, 0
- Lysine degradation: 1, 0
- D-Arginine and D-ornithine metabolism: 1, 0
- Lipopolysaccharide biosynthesis: 1, 0
- lactose degradation II: 1, 0
- Styrene degradation: 1, 0
- poly(ribitol phosphate) wall teichoic acid biosynthesis I (B. subtilis): 1, 0
- acetyl-CoA fermentation to butanoate II: 1, 0
- unsaturated, even numbered fatty acid beta-oxidation: 1, 0
- Xylene degradation: 1, 0
- Biosynthesis of ansamycins: 1, 0
- long-chain fatty acid activation: 1, 0
- Glycosphingolipid biosynthesis - ganglio series: 1, 0
- vancomycin resistance I: 1, 0
- Biosynthesis of unsaturated fatty acids: 1, 0
- Geraniol degradation: 1, 0
- enterobacterial common antigen biosynthesis: 1, 0
- Valine, leucine and isoleucine biosynthesis: 1, 0
- spermine and spermidine degradation I: 1, 0
- Phosphonate and phosphinate metabolism: 1, 0
- ketogluconate metabolism: 1, 0
- ATP biosynthesis: 1, 0
- L-leucine degradation I: 1, 0

Biomass reaction Biomass_Bacteria: 54.613 H2O + 59.98 ATP + 0.001787 NAD + 4.5e-05 NADH + 0.000335 NADPH + 0.000112 NADP + 0.000168 CoA + 0.01128 NH3 + 0.000223 FAD + 0.000223 Pyridoxal phosphate + 0.000223 S-Adenosyl-L-methionine + 0.000279 Acetyl-CoA + 0.2557 L-Glutamate + 0.000223 Heme + 0.003008 Mn2+ + 0.5953 Glycine + 0.003008 Zn2+ + 0.4991 L-Alanine + 0.2091 GTP + 0.3334 L-Lysine + 0.2342 L-Aspartate + 0.000223 GSH + 0.00376 Sulfate + 0.2874 L-Arginine + 0.1298 CTP + 0.2557 L-Glutamine + 0.2097 L-Serine + 0.000223 TPP + 0.003008 Cu2+ + 0.1493 L-Methionine + 0.1401 UTP + 0.004512 Ca2+ + 0.05523 L-Tryptophan + 0.18 L-Phenylalanine + 0.134 L-Tyrosine + 3.1e-05 Malonyl-CoA + 9.8e-05 Succinyl-CoA + 0.08899 L-Cysteine + 0.000223 Tetrahydrofolate + 0.004512 Cl- + 0.4378 L-Leucine + 0.02481 dATP + 0.03327 Putrescine + 0.0921 L-Histidine + 0.000223 5-10-Methylenetetrahydrofolate + 0.2148 L-Proline + 0.2342 L-Asparagine + 0.003008 Co2+ + 0.4119 L-Valine + 0.2465 L-Threonine + 0.000223 10-Formyltetrahydrofolate + 0.000223 Chorismate + 0.000223 Riboflavin + 0.02561 dGTP + 0.007519 Mg + 0.006744 Spermidine + 0.2823 L-Isoleucine + 0.000223 5-Methyltetrahydrofolate + 0.02561 dCTP + 0.02481 TTP + 0.000223 Siroheme + 5.5e-05 Bactoprenyl diphosphate + 0.006767 Fe2+ + 0.006767 fe3 + 0.001345 two linked disacharide tripeptide murein units (uncrosslinked, middle of chain) + 0.000605 two disacharide linked murein units, tripeptide crosslinked tetrapeptide (A2pm->D-ala) (middle of chain) + 0.005381 two linked disacharide tetrapeptide murein units (uncrosslinked, middle of chain) + 0.005448 two disacharide linked murein units, tetrapeptide corsslinked tetrapeptide (A2pm->D-ala) (middle of chain) + 0.000673 three disacharide linked murein units (tetrapeptide crosslinked tetrapeptide (A2pm->D-ala) & tetrapeptide corsslinked tetrapeptide (A2pm->D-ala)) (middle of chain) => 59.81 ADP + 58.8062 Phosphate + 0.7498 PPi + 59.81 H+ + Biomass